RNA polymerase in Subdoligranulum variabile DSM 15176

Genome GCF_025152575.1 (Clostridia); 6 of 16 orthologous groups present.

- RpoA, DNA-directed RNA polymerase, alpha subunit/40 kD subunit (COG0202): NQ490_RS02570 (WP_007047267.1, 319 aa)
- RpoB, DNA-directed RNA polymerase, beta subunit/140 kD subunit (COG0085): NQ490_RS14005 (WP_007046529.1, 1276 aa)
- RpoC, DNA-directed RNA polymerase, beta' subunit/160 kD subunit (COG0086): NQ490_RS14010 (WP_007046528.1, 1200 aa)
- RpoD, DNA-directed RNA polymerase, sigma subunit (sigma70/sigma32) (COG0568): NQ490_RS14000 (WP_007046532.1, 364 aa)
- RpoE, DNA-directed RNA polymerase specialized sigma subunit, sigma24 family (COG1595): NQ490_RS01005 (WP_007046933.1, 185 aa), NQ490_RS01935 (WP_007047137.1, 177 aa), NQ490_RS01950 (WP_007047141.1, 185 aa), NQ490_RS02765 (WP_007047306.1, 180 aa), NQ490_RS03220 (WP_007047409.1, 184 aa), NQ490_RS03500 (WP_007047457.1, 162 aa), NQ490_RS05360 (WP_007045457.1, 159 aa), NQ490_RS07325 (WP_040918711.1, 156 aa), NQ490_RS07790 (WP_007048023.1, 161 aa), NQ490_RS09755 (WP_007045579.1, 177 aa), NQ490_RS09790 (WP_007045586.1, 162 aa), NQ490_RS10870 (WP_040917417.1, 137 aa), NQ490_RS11305 (WP_007045905.1, 172 aa), NQ490_RS11390 (WP_007045919.1, 141 aa), NQ490_RS11435 (WP_007045938.1, 141 aa), NQ490_RS13180 (WP_007046698.1, 184 aa)
- FliA, DNA-directed RNA polymerase specialized sigma subunit (COG1191): NQ490_RS10825 (WP_007045804.1, 140 aa)
Not found in this genome: RpoE (COG3343), RpoEps (COG5503), RpoF (COG1460), RpoN (COG1508), RpoZ (COG1758), RPB5 (COG2012), RPB7 (COG1095), RPB9 (COG1594), RPB11 (COG1761), RPC10 (COG1996)
